L-methionine biosynthesis via salvage pathway in Brumicola pallidula DSM 14239 = ACAM 615

Class: Amino-acid biosynthesis. Proteins placed by automatic annotation (unreviewed entries).

Sub-pathway: S-methyl-5-thio-alpha-D-ribose 1-phosphate from S-methyl-5'-thioadenosine (hydrolase route)
Step 1 of 2: adenosylhomocysteine nucleosidase (EC 3.2.2.9); methylthioadenosine nucleosidase (EC 3.2.2.16). Genes: mtnN (GPAL_3628, K7A4P1)
  S-methyl-5'-thioadenosine + H2O = 5-(methylsulfanyl)-D-ribose + adenine [RHEA:13617]
  S-adenosyl-L-homocysteine + H2O = S-(5-deoxy-D-ribos-5-yl)-L-homocysteine + adenine [RHEA:17805]
  5'-deoxyadenosine + H2O = 5-deoxy-D-ribose + adenine [RHEA:29859]
